Organism: Olea europaea
Source: MapMan bin assignment (PLAZA 5.0)

Genes assigned to this bin (2):
- Oeu042920.1
- Oeu062605.1

MapMan bin: Protein translocation > chloroplast > thylakoid membrane SRP insertion system > TIC-to-SRP handover factor (LTD)
Identifier: 23.1.7.1
Parent bin: Protein translocation > chloroplast > thylakoid membrane SRP insertion system
